AGORA2 Beduini massiliensis DSM 100188: Vitamin B2 metabolism
Organism: Beduini massiliensis DSM 100188
3 reactions and 2 genes.

1. GTP diphosphokinase, EC 2.7.6.5
   ATP + GTP → AMP + Guanosine 3-diphosphate 5-triphosphate + H+  (cytosol)
   Genes: BN1225_RS01985

2. Riboflavin Kinase, EC 2.7.1.26
   ATP + Riboflavin → ADP + FMN + H+  (cytosol)
   Genes: BN1225_RS02065

3. FMN Adenylyltransferase, EC 2.7.7.2
   ATP + FMN + H+ → FAD + Diphosphate  (cytosol)
   Genes: BN1225_RS02065

Genes: BN1225_RS02065, BN1225_RS01985